A KEGG organism pathway
Organism: Vidua macroura (Pin-tailed whydah) (Eukaryotes > Animals > Birds > Passeriformes)
Projected from a reference pathway through KEGG orthologs, so not all of it need apply to this organism.
Only part of this genome's gene assignments is listed here.

Genes
* CDK7 (128822231): cyclin-dependent kinase 7 [K02202; EC 2.7.11.22, 2.7.11.23]
* POLE (128816311): DNA polymerase epsilon subunit 1 [K02324; EC 2.7.7.7]
* POLE2 (128809593): DNA polymerase epsilon subunit 2 [K02325; EC 2.7.7.7]
* POLE3 (128817854): DNA polymerase epsilon subunit 3 [K02326; EC 2.7.7.7]
* 128802971: DNA-directed RNA polymerase II subunit RPB1 [K03006; EC 2.7.7.6]
* POLR2L (128809363): DNA-directed RNA polymerases I, II, and III subunit RPABC5 [K03007]
* 128817298: DNA-directed RNA polymerase II subunit RPB11 [K03008]
* POLR2K (128815979): DNA-directed RNA polymerases I, II, and III subunit RPABC4 [K03009]
* POLR2E (128819526): DNA-directed RNA polymerases I, II, and III subunit RPABC1 [K03013]
* POLR2H (128812073): DNA-directed RNA polymerases I, II, and III subunit RPABC3 [K03016]
* GTF2H1 (128808939): transcription initiation factor TFIIH subunit 1 [K03141]
* GTF2H2 (128821584): transcription initiation factor TFIIH subunit 2 [K03142]
* POLD3 (128803488): DNA polymerase delta subunit 3 [K03504]
* POLE4 (128819483): DNA polymerase epsilon subunit 4 [K03506; EC 2.7.7.7]
* RBX1 (128808184): E3 ubiquitin-protein ligase RBX1 [K03868; EC 2.3.2.32]
* PCNA (128820128): proliferating cell nuclear antigen [K04802]
* RPA1 (128817375): replication factor A1 [K07466]
* CUL4A (128804140): cullin 4 [K10609]
* CUL4B (128814449): cullin 4 [K10609]
* DDB1 (128809436): DNA damage-binding protein 1 [K10610]
* RPA3 (128803458): replication factor A3 [K10740]
* RFC1 (128806068): replication factor C subunit 1 [K10754]
* RFC4 (128812200): replication factor C subunit 2/4 [K10755]
* RFC2 (128817212): replication factor C subunit 2/4 [K10755]
* RFC3 (128804276): replication factor C subunit 3/5 [K10756]
* RFC5 (128816432): replication factor C subunit 3/5 [K10756]
* RAD23A (128803041): UV excision repair protein RAD23 [K10839]
* RAD23B (128821643): UV excision repair protein RAD23 [K10839]
* ERCC6 (128810765): DNA excision repair protein ERCC-6 [K10841]
* ERCC3 (128810144): DNA excision repair protein ERCC-3 [K10843; EC 5.6.2.4]
* GTF2H5 (128805004): TFIIH basal transcription factor complex TTD-A subunit [K10845]
* XPA (128821764): DNA-repair protein complementing XP-A cells [K10847]
* ERCC4 (128815255): DNA excision repair protein ERCC-4 [K10848; EC 3.1.-.-]
* UVSSA (128806419): UV-stimulated scaffold protein A [K23720]

Name of this pathway: Nucleotide excision repair - Vidua macroura (Pin-tailed whydah)
KEGG pathway vmc03420
Class: Genetic Information Processing > Replication and repair

Nucleotide excision repair (NER) is a mechanism to recognize and repair bulky DNA damage caused by compounds, environmental carcinogens, and exposure to UV-light. In humans hereditary defects in the NER pathway are linked to at least three diseases: xeroderma pigmentosum (XP), Cockayne syndrome (CS), and trichothiodystrophy (TTD). The repair of damaged DNA involves at least 30 polypeptides within two different sub-pathways of NER known as transcription-coupled repair (TCR-NER) and global genome repair (GGR-NER). TCR refers to the expedited repair of lesions located in the actively transcribed strand of genes by RNA polymerase II (RNAP II). In GGR-NER the first step of damage recognition involves XPC-hHR23B complex together with XPE complex (in prokaryotes, uvrAB complex). The following steps of GGR-NER and TCR-NER are similar.
